MapMan bin: Protein homeostasis > protein quality control > cytosolic  Hsp70 chaperone system
Species: Panicum hallii
Database: MapMan bin assignment (PLAZA 5.0)
Identifier: 19.1.5
Parent bin: Protein homeostasis > protein quality control
Child terms with annotated genes: Protein homeostasis > protein quality control > cytosolic  Hsp70 chaperone system > chaperone (Hsp70) (6); Protein homeostasis > protein quality control > cytosolic  Hsp70 chaperone system > co-chaperone (Hsp40) (15); Protein homeostasis > protein quality control > cytosolic  Hsp70 chaperone system > nucleotide exchange factor (FES1) (2); Protein homeostasis > protein quality control > cytosolic  Hsp70 chaperone system > nucleotide exchange factor (BAG) (5)

Protein homeostasis > protein quality control > cytosolic  Hsp70 chaperone system > chaperone (Hsp70) (6):
Pahal.3G251300, Pahal.9G551700, Pahal.5G096200, Pahal.9G513800, Pahal.9G512800, Pahal.3G468000

Protein homeostasis > protein quality control > cytosolic  Hsp70 chaperone system > co-chaperone (Hsp40) (15):
- Pahal.1G160700
- Pahal.1G333600
- Pahal.2G317100
- Pahal.3G103900
- Pahal.1G023200
- Pahal.5G191200
- Pahal.6G174200
- Pahal.3G182000
- Pahal.6G042600
- Pahal.1G266600
- Pahal.5G538600
- Pahal.9G150700
- Pahal.6G264800
- Pahal.9G059400
- Pahal.3G195000

Protein homeostasis > protein quality control > cytosolic  Hsp70 chaperone system > nucleotide exchange factor (FES1) (2):
- Pahal.9G029300
- Pahal.9G516300

Protein homeostasis > protein quality control > cytosolic  Hsp70 chaperone system > nucleotide exchange factor (BAG) (5):
Pahal.4G345200, Pahal.2G337700, Pahal.7G294600, Pahal.6G292200, Pahal.5G103800
